Lipoate biosynthesis in SAR86 cluster bacterium

Genome GCA_023703515.1 (Gammaproteobacteria); 2 of 3 orthologous groups present.

- LipA, Lipoate synthase (COG0320; EC 2.8.1.8): M9B40_05260 (URQ63133.1, 323 aa)
  [[Fe-S] cluster scaffold protein carrying a second [4Fe-4S](2+) cluster] + N(6)-octanoyl-L-lysyl-[protein] + 2 oxidized [2Fe-2S]-[ferredoxin] + 2 S-adenosyl-L-methionine + 4 H(+) = [[Fe-S] cluster scaffold protein] + N(6)-[(R)-dihydrolipoyl]-L-lysyl-[protein] + 4 Fe(3+) + 2 hydrogen sulfide + 2 5'-deoxyadenosine + 2 L-methionine + 2 reduced [2Fe-2S]-[ferredoxin]
- LipB, Lipoate-protein ligase B (COG0321; EC 2.3.1.181): M9B40_05265 (URQ63134.1, 208 aa)
  octanoyl-[ACP] + L-lysyl-[protein] = N(6)-octanoyl-L-lysyl-[protein] + holo-[ACP] + H(+)
Not found in this genome: LplA (COG0095)
